Guanine degradation in Candidatus Enterococcus testudinis

Class: Purine metabolism. Proteins placed by automatic annotation (unreviewed entries).

Sub-pathway: xanthine from guanine
Step 1 of 1: guanine deaminase (EC 3.5.4.3). Genes: A5886_002558 (A0A242A8U8)
  guanine + H2O + H(+) = xanthine + NH4(+) [RHEA:14665]
